Adenosylcobalamin biosynthesis in Truepera radiovictrix DSM 17093

Class: Cofactor biosynthesis. Proteins placed by automatic annotation (unreviewed entries).

Sub-pathway: adenosylcobalamin from cob(II)yrinate a,c-diamide
Step 2 of 7: corrinoid adenosyltransferase (EC 2.5.1.17). Genes: Trad_2234 (D7CS17)
  2 cob(II)alamin + reduced [electron-transfer flavoprotein] + 2 ATP = 2 adenosylcob(III)alamin + 2 triphosphate + oxidized [electron-transfer flavoprotein] + 3 H(+) [RHEA:28671]
  2 cob(II)yrinate a,c diamide + reduced [electron-transfer flavoprotein] + 2 ATP = 2 adenosylcob(III)yrinate a,c-diamide + 2 triphosphate + oxidized [electron-transfer flavoprotein] + 3 H(+) [RHEA:11528]
Step 7 of 7: adenosylcobinamide-GDP ribazoletransferase (EC 2.7.8.26). Genes: cobS (Trad_0382, D7CRN1)
  alpha-ribazole 5'-phosphate + adenosylcob(III)inamide-GDP = adenosylcob(III)alamin 5'-phosphate + GMP + H(+) [RHEA:23560]
  alpha-ribazole + adenosylcob(III)inamide-GDP = adenosylcob(III)alamin + GMP + H(+) [RHEA:16049]

Not placed at a step:
Other members. Genes: cobQ (Trad_0376, D7CRM5), cobD (Trad_0379, D7CRM8)
